Pyridoxal 5'-phosphate salvage in Astatotilapia calliptera

Class: Cofactor metabolism. Proteins placed by automatic annotation (unreviewed entries).

Sub-pathway: pyridoxal 5'-phosphate from pyridoxal
Step 1 of 1: pyridoxal kinase (EC 2.7.1.35). Genes: ENSACLG00000000813.2 (A0A3P8N8S1)
  pyridoxal + ATP = pyridoxal 5'-phosphate + ADP + H(+) [RHEA:10224]
  pyridoxamine + ATP = pyridoxamine 5'-phosphate + ADP + H(+) [RHEA:25104]
  pyridoxine + ATP = pyridoxine 5'-phosphate + ADP + H(+) [RHEA:25108]

Not placed at a step:
Other members. Genes: PNPO (A0A3P8R0V5)
